AGORA2 Enterobacter aerogenes ERR2221162: Starch and sucrose metabolism
Organism: Enterobacter aerogenes ERR2221162
18 reactions and 14 genes.

reaction | equation | compartment | EC | gene rule | PMID
Amylomaltase (maltotriose) | Maltose + maltotriose => D-glucose + Maltotetraose | cytosol | 2.4.1.25 | ERR2221162.contigs.RAST.CDS.33 | -
beta-glucosidase (methyl-alpha-D-glucoside) | H2O + alpha-Methyl-D-glucoside <=> D-glucose + methanol | cytosol | 3.2.1.21 | ERR2221162.contigs.RAST.CDS.3812 or ERR2221162.contigs.RAST.CDS.3504 or ERR2221162.contigs.RAST.CDS.3223 or ERR2221162.contigs.RAST.CDS.3649 | -
beta-glucosidase | H2O + beta-Methylglucoside <=> D-glucose + methanol | cytosol | 3.2.1.21 | ERR2221162.contigs.RAST.CDS.3504 or ERR2221162.contigs.RAST.CDS.3223 or ERR2221162.contigs.RAST.CDS.3649 or ERR2221162.contigs.RAST.CDS.3812 | -
Amylomaltase (maltotetraose) | Maltose + Maltotetraose => D-glucose + maltopentaose | cytosol | 2.4.1.25 | ERR2221162.contigs.RAST.CDS.33 | -
Amylomaltase (maltopentaose) | Maltose + maltopentaose => D-glucose + Maltohexaose | cytosol | 2.4.1.25 | ERR2221162.contigs.RAST.CDS.33 | -
Amylomaltase (maltohexaose) | Maltose + Maltohexaose => D-glucose + maltoheptaose | cytosol | 2.4.1.25 | ERR2221162.contigs.RAST.CDS.33 | -
Maltodextrin phosphorylase (maltoheptaose) | maltoheptaose + phosphate <=> D-Glucose 1-phosphate + Maltohexaose | cytosol | 2.4.1.1 | ERR2221162.contigs.RAST.CDS.32 | -
Maltodextrin phosphorylase (maltopentaose) | maltopentaose + phosphate <=> D-Glucose 1-phosphate + Maltotetraose | cytosol | 2.4.1.1 | ERR2221162.contigs.RAST.CDS.32 | -
Maltodextrin phosphorylase (maltohexaose) | Maltohexaose + phosphate <=> D-Glucose 1-phosphate + maltopentaose | cytosol | 2.4.1.1 | ERR2221162.contigs.RAST.CDS.32 | -
1,4-beta-D-Glucan glucohydrolase | cellobiose + H2O => 2 D-glucose | cytosol | 3.2.1.21 | ERR2221162.contigs.RAST.CDS.3812 or ERR2221162.contigs.RAST.CDS.3223 or ERR2221162.contigs.RAST.CDS.3649 or ERR2221162.contigs.RAST.CDS.3504 | -
beta-fructofuranosidase | H2O + Sucrose 6-phosphate => D-Fructose + D-Glucose 6-phosphate | cytosol | 3.2.1.26 | ERR2221162.contigs.RAST.CDS.2742 | -
glycogen synthase (ADPGlc) | ADP alpha-D-glucoside(2-) => ADP + Glycogen + H+ | cytosol | 2.4.1.21 | ERR2221162.contigs.RAST.CDS.159 | -
glycogen phosphorylase | Glycogen + phosphate => D-Glucose 1-phosphate | cytosol | - | ERR2221162.contigs.RAST.CDS.32 or ERR2221162.contigs.RAST.CDS.158 | -
Alpha-Glucosidase | H2O + Maltose => 2 D-glucose | cytosol | 3.2.1.20 | ERR2221162.contigs.RAST.CDS.1298 | -
maltose-6-phosphate hydrolase | H2O + Maltose 6-phosphate => D-Glucose 6-phosphate + D-glucose | cytosol | 3.2.1.122 | ERR2221162.contigs.RAST.CDS.3780 | -
maltose O-acetyltransferase | Acetyl-CoA + Maltose <=> Acetyl-maltose + CoA | cytosol | 2.3.1.79 | ERR2221162.contigs.RAST.CDS.1456 | -
trehalose-6-phosphate hydrolase | H2O + alpha,alpha-Trehalose 6-phosphate => D-Glucose 6-phosphate + D-glucose | cytosol | 3.2.1.93 | ERR2221162.contigs.RAST.CDS.3073 | -
UDPglucose Pyrophosphohydrolase | H2O + UDPglucose => D-Glucose 1-phosphate + 2 H+ + UMP | cytosol | 3.6.1.45, 3.6.1.8, 3.6.1.9 | ERR2221162.contigs.RAST.CDS.1435 | -

Genes: ERR2221162.contigs.RAST.CDS.33, ERR2221162.contigs.RAST.CDS.3812, ERR2221162.contigs.RAST.CDS.3223, ERR2221162.contigs.RAST.CDS.3649, ERR2221162.contigs.RAST.CDS.3504, ERR2221162.contigs.RAST.CDS.2742, ERR2221162.contigs.RAST.CDS.32, ERR2221162.contigs.RAST.CDS.158, ERR2221162.contigs.RAST.CDS.159, ERR2221162.contigs.RAST.CDS.1298, ERR2221162.contigs.RAST.CDS.3780, ERR2221162.contigs.RAST.CDS.1456, ERR2221162.contigs.RAST.CDS.3073, ERR2221162.contigs.RAST.CDS.1435